Organism: Asparagus officinalis
Source: MapMan bin assignment (PLAZA 5.0)

Genes assigned to this bin (12):
evm.TU.AsparagusV1_01.140.V1.1, evm.TU.AsparagusV1_01.3568.V1.1, evm.TU.AsparagusV1_03.1889.V1.1, evm.TU.AsparagusV1_03.2182.V1.1, evm.TU.AsparagusV1_03.357.V1.1, evm.TU.AsparagusV1_03.876.V1.1, evm.TU.AsparagusV1_05.3247.V1.1, evm.TU.AsparagusV1_07.2965.V1.1, evm.TU.AsparagusV1_07.77.V1.1, evm.TU.AsparagusV1_08.1114.V1.1, evm.TU.AsparagusV1_08.1307.V1.1, evm.TU.AsparagusV1_08.2367.V1.1

MapMan bin: Cell cycle organisation > cell cycle control > cyclin-dependent regulation > cyclin activities > cyclin (CYCD)
Identifier: 13.1.1.1.4
Parent bin: Cell cycle organisation > cell cycle control > cyclin-dependent regulation > cyclin activities
